Solute transport > channels > mechanosensitive ion channel (Piezo)
Trochodendron aralioides, MapMan bin assignment (PLAZA 5.0)

Identifier: 24.3.17
Parent bin: Solute transport > channels

Genes assigned to this bin (2):
- TAR375G0113
- TAR365G0233
